Organism: Spiroplasma floricola 23-6. Proteins placed by automatic annotation (unreviewed entries).

Member: tRNA (guanine(46)-N(7))-methyltransferase (EC 2.1.1.33). Genes: trmB (SFLOR_v1c00860, A0A2K8SCF2)
  guanosine(46) in tRNA + S-adenosyl-L-methionine = N(7)-methylguanosine(46) in tRNA + S-adenosyl-L-homocysteine [RHEA:42708]

Pathway: N(7)-methylguanine-tRNA biosynthesis (trna modification) in Spiroplasma floricola 23-6.
